L-histidine biosynthesis in Luteibacter rhizovicinus DSM 16549

Class: Amino-acid biosynthesis. Proteins placed by automatic annotation (unreviewed entries).

Sub-pathway: L-histidine from 5-phospho-alpha-D-ribose 1-diphosphate
Step 1 of 9: ATP phosphoribosyltransferase (EC 2.4.2.17). Genes: hisG (BJI69_13950, A0A0G9HLE7)
  1-(5-phospho-beta-D-ribosyl)-ATP + diphosphate = 5-phospho-alpha-D-ribose 1-diphosphate + ATP [RHEA:18473]
Step 3 of 9: phosphoribosyl-AMP cyclohydrolase (EC 3.5.4.19); phosphoribosyl-ATP diphosphatase (EC 3.6.1.31). Genes: hisI (BJI69_13985, A0A0G9HFE4)
  1-(5-phospho-beta-D-ribosyl)-5'-AMP + H2O = 1-(5-phospho-beta-D-ribosyl)-5-[(5-phospho-beta-D-ribosylamino)methylideneamino]imidazole-4-carboxamide [RHEA:20049]
  1-(5-phospho-beta-D-ribosyl)-ATP + H2O = 1-(5-phospho-beta-D-ribosyl)-5'-AMP + diphosphate + H(+) [RHEA:22828]
Step 4 of 9: 1-(5-phosphoribosyl)-5-[(5-phosphoribosylamino)methylideneamino]imidazole-4-carboxamide isomerase (EC 5.3.1.16). Genes: hisA (BJI69_13975, A0A0G9HLE2)
  1-(5-phospho-beta-D-ribosyl)-5-[(5-phospho-beta-D-ribosylamino)methylideneamino]imidazole-4-carboxamide = 5-[(5-phospho-1-deoxy-D-ribulos-1-ylimino)methylamino]-1-(5-phospho-beta-D-ribosyl)imidazole-4-carboxamide [RHEA:15469]
Step 5 of 9: imidazole glycerol-phosphate synthase (EC 4.3.2.10). Genes: hisF (BJI69_13980, A0A0G9HG84)
  5-[(5-phospho-1-deoxy-D-ribulos-1-ylimino)methylamino]-1-(5-phospho-beta-D-ribosyl)imidazole-4-carboxamide + L-glutamine = D-erythro-1-(imidazol-4-yl)glycerol 3-phosphate + 5-amino-1-(5-phospho-beta-D-ribosyl)imidazole-4-carboxamide + L-glutamate + H(+) [RHEA:24793]
Step 5 of 9: imidazole glycerol-phosphate synthase (EC 4.3.2.10); glutaminase (EC 3.5.1.2). Genes: hisH (BJI69_13970, A0A0G9HFK7)
  5-[(5-phospho-1-deoxy-D-ribulos-1-ylimino)methylamino]-1-(5-phospho-beta-D-ribosyl)imidazole-4-carboxamide + L-glutamine = D-erythro-1-(imidazol-4-yl)glycerol 3-phosphate + 5-amino-1-(5-phospho-beta-D-ribosyl)imidazole-4-carboxamide + L-glutamate + H(+) [RHEA:24793]
  L-glutamine + H2O = L-glutamate + NH4(+) [RHEA:15889]
Step 6 of 9: imidazoleglycerol-phosphate dehydratase (EC 4.2.1.19); histidinol-phosphatase (EC 3.1.3.15). Genes: hisB (BJI69_13965, A0A0G9HH48)
  D-erythro-1-(imidazol-4-yl)glycerol 3-phosphate = 3-(imidazol-4-yl)-2-oxopropyl phosphate + H2O [RHEA:11040]
  L-histidinol phosphate + H2O = L-histidinol + phosphate [RHEA:14465]
Step 7 of 9: histidinol-phosphate transaminase (EC 2.6.1.9). Genes: hisC (BJI69_14090, A0A0G9HG63), hisC (BJI69_13960, A0A1L3EV51)
  L-histidinol phosphate + 2-oxoglutarate = 3-(imidazol-4-yl)-2-oxopropyl phosphate + L-glutamate [RHEA:23744]
Step 8 of 9: histidinol-phosphatase (EC 3.1.3.15). Genes: BJI69_15395 (A0A0G9H6V8)
  L-histidinol phosphate + H2O = L-histidinol + phosphate [RHEA:14465]
Step 9 of 9: histidinol dehydrogenase (EC 1.1.1.23). Genes: hisD (BJI69_13955, A0A0G9HG91)
  L-histidinol + 2 NAD(+) + H2O = L-histidine + 2 NADH + 3 H(+) [RHEA:20641]
